Organism: Micromonas commoda
Source: MapMan bin assignment (PLAZA 5.0)

Genes assigned to this bin (1):
- MCO01G643

MapMan bin: Cell wall organisation > cellulose > cellulose-hemicellulose network assembly > regulatory protein (KOBITO)
Identifier: 21.1.2.3
Parent bin: Cell wall organisation > cellulose > cellulose-hemicellulose network assembly
